AGORA2 Collinsella stercoris DSM 13279: Glycerophospholipid metabolism
Organism: Collinsella stercoris DSM 13279
116 reactions and 12 genes.

- 1,2-Diacyl-sn-glycerol (didodecanoyl, n-C12:0) + ATP => ADP + H+ + 1,2-didodecanoyl-sn-glycerol 3-phosphate in the cytosol. diacylglycerol kinase (n-C12:0) (EC 2.7.1.107), encoded by 445975.6.peg.1218.
- CTP + H+ + 1,2-didodecanoyl-sn-glycerol 3-phosphate => CDP-1,2-didodecanoylglycerol + Diphosphate in the cytosol. CDP-diacylglycerol synthetase (n-C12:0) (EC 2.7.7.41), encoded by 445975.6.peg.1062.
- CDP-1,2-didodecanoylglycerol + Glycerol 3-phosphate => CMP + H+ + Phosphatidylglycerophosphate (didodecanoyl, n-C12:0) in the cytosol. Phosphatidylglycerol synthase (n-C12:0) (EC 2.7.8.5), encoded by 445975.6.peg.1015.
- 1,2-Diacyl-sn-glycerol (ditetradecanoyl, n-C14:0) + ATP => ADP + H+ + 1,2-ditetradecanoyl-sn-glycerol 3-phosphate in the cytosol. diacylglycerol kinase (n-C14:0) (EC 2.7.1.107), encoded by 445975.6.peg.1218.
- CTP + H+ + 1,2-ditetradecanoyl-sn-glycerol 3-phosphate => CDP-1,2-ditetradecanoylglycerol + Diphosphate in the cytosol. CDP-diacylglycerol synthetase (n-C14:0) (EC 2.7.7.41), encoded by 445975.6.peg.1062.
- CDP-1,2-ditetradecanoylglycerol + Glycerol 3-phosphate => CMP + H+ + Phosphatidylglycerophosphate (ditetradecanoyl, n-C14:0) in the cytosol. Phosphatidylglycerol synthase (n-C14:0) (EC 2.7.8.5), encoded by 445975.6.peg.1015.
- 1,2-Diacyl-sn-glycerol (ditetradec-7-enoyl, n-C14:1) + ATP => ADP + H+ + 1,2-ditetradec-7-enoyl-sn-glycerol 3-phosphate in the cytosol. diacylglycerol kinase (n-C14:1) (EC 2.7.1.107), encoded by 445975.6.peg.1218.
- CTP + H+ + 1,2-ditetradec-7-enoyl-sn-glycerol 3-phosphate => CDP-1,2-ditetradec-7-enoylglycerol + Diphosphate in the cytosol. CDP-diacylglycerol synthetase (n-C14:1) (EC 2.7.7.41), encoded by 445975.6.peg.1062.
- CDP-1,2-ditetradec-7-enoylglycerol + Glycerol 3-phosphate => CMP + H+ + Phosphatidylglycerophosphate (ditetradec-7-enoyl, n-C14:1) in the cytosol. Phosphatidylglycerol synthase (n-C14:1) (EC 2.7.8.5), encoded by 445975.6.peg.1015.
- 1,2-Diacyl-sn-glycerol (dihexadecanoyl, n-C16:0) + ATP => ADP + H+ + 1,2-dihexadecanoyl-sn-glycerol 3-phosphate in the cytosol. diacylglycerol kinase (n-C16:0) (EC 2.7.1.107), encoded by 445975.6.peg.1218.
- CTP + H+ + 1,2-dihexadecanoyl-sn-glycerol 3-phosphate => CDP-1,2-dihexadecanoylglycerol + Diphosphate in the cytosol. CDP-diacylglycerol synthetase (n-C16:0) (EC 2.7.7.41), encoded by 445975.6.peg.1062.
- CDP-1,2-dihexadecanoylglycerol + Glycerol 3-phosphate => CMP + H+ + Phosphatidylglycerophosphate (dihexadecanoyl, n-C16:0) in the cytosol. Phosphatidylglycerol synthase (n-C16:0) (EC 2.7.8.5), encoded by 445975.6.peg.1015.
- 1,2-Diacyl-sn-glycerol (dihexadec-9-enoyl, n-C16:1) + ATP => ADP + H+ + 1,2-dihexadec-9-enoyl-sn-glycerol 3-phosphate in the cytosol. diacylglycerol kinase (n-C16:1) (EC 2.7.1.107), encoded by 445975.6.peg.1218.
- CTP + H+ + 1,2-dihexadec-9-enoyl-sn-glycerol 3-phosphate => CDP-1,2-dihexadec-9-enoylglycerol + Diphosphate in the cytosol. CDP-diacylglycerol synthetase (n-C16:1) (EC 2.7.7.41), encoded by 445975.6.peg.1062.
- CDP-1,2-dihexadec-9-enoylglycerol + Glycerol 3-phosphate => CMP + H+ + Phosphatidylglycerophosphate (dihexadec-9-enoyl, n-C16:1) in the cytosol. Phosphatidylglycerol synthase (n-C16:1) (EC 2.7.8.5), encoded by 445975.6.peg.1015.
- 1,2-Diacyl-sn-glycerol (dioctadecanoyl, n-C18:0) + ATP => ADP + H+ + 1,2-dioctadecanoyl-sn-glycerol 3-phosphate in the cytosol. diacylglycerol kinase (n-C18:0) (EC 2.7.1.107), encoded by 445975.6.peg.1218.
- CTP + H+ + 1,2-dioctadecanoyl-sn-glycerol 3-phosphate => CDP-1,2-dioctadecanoylglycerol + Diphosphate in the cytosol. CDP-diacylglycerol synthetase (n-C18:0) (EC 2.7.7.41), encoded by 445975.6.peg.1062.
- CDP-1,2-dioctadecanoylglycerol + Glycerol 3-phosphate => CMP + H+ + Phosphatidylglycerophosphate (dioctadecanoyl, n-C18:0) in the cytosol. Phosphatidylglycerol synthase (n-C18:0) (EC 2.7.8.5), encoded by 445975.6.peg.1015.
- 1,2-Diacyl-sn-glycerol (dioctadec-11-enoyl, n-C18:1) + ATP => ADP + H+ + 1,2-dioctadec-11-enoyl-sn-glycerol 3-phosphate in the cytosol. diacylglycerol kinase (n-C18:1) (EC 2.7.1.107), encoded by 445975.6.peg.1218.
- CTP + H+ + 1,2-dioctadec-11-enoyl-sn-glycerol 3-phosphate => CDP-1,2-dioctadec-11-enoylglycerol + Diphosphate in the cytosol. CDP-diacylglycerol synthetase (n-C18:1) (EC 2.7.7.41), encoded by 445975.6.peg.1062.
- CDP-1,2-dioctadec-11-enoylglycerol + Glycerol 3-phosphate => CMP + H+ + Phosphatidylglycerophosphate (dioctadec-11-enoyl, n-C18:1) in the cytosol. Phosphatidylglycerol synthase (n-C18:1) (EC 2.7.8.5), encoded by 445975.6.peg.1015.
- Glycerol + NAD+ => glycerone + H+ + NADH in the cytosol. Glycerol dehydrogenase (EC 1.1.1.6), encoded by 445975.6.peg.1258.
- ATP + Glycerol => ADP + Glycerol 3-phosphate + H+ in the cytosol. Glycerol Kinase (EC 2.7.1.30), encoded by 445975.6.peg.1506.
- Dodecanoyl-ACP (n-C12:0ACP) + Glycerol 3-phosphate => 1-acyl-sn-glycerol 3-phosphate(2-) + acyl carrier protein in the cytosol. glycerol-3-phosphate acyltransferase (C12:0) (EC 2.3.1.15), encoded by 445975.6.peg.1044 and 445975.6.peg.1090.
- 1-acyl-sn-glycerol 3-phosphate(2-) + Dodecanoyl-ACP (n-C12:0ACP) => acyl carrier protein + 1,2-didodecanoyl-sn-glycerol 3-phosphate in the cytosol. 1-tetradecanoyl-sn-glycerol 3-phosphate O-acyltransferase (n-C12:0) (EC 2.3.1.51), encoded by 445975.6.peg.1049.
- 1-acyl-sn-glycerol 3-phosphate(2-) + H2O => laurate + Glycerol 3-phosphate + H+ in the cytosol. Lysophospholipase L1 (2-acylglycerophosphotidate, n-C12:0) (EC 3.1.1.5), encoded by 445975.6.peg.1338.
- Glycerol 3-phosphate + Myristoyl-ACP (n-C14:0ACP) => 1-tetradecanoyl-sn-glycerol 3-phosphate + acyl carrier protein in the cytosol. glycerol-3-phosphate acyltransferase (C14:0) (EC 2.3.1.15), encoded by 445975.6.peg.1044 and 445975.6.peg.1090.
- 1-tetradecanoyl-sn-glycerol 3-phosphate + Tetradecanoyl-CoA (n-C14:0CoA) => CoA + 1,2-ditetradecanoyl-sn-glycerol 3-phosphate in the cytosol. myristoyl-1-acylglycerol-3-phosphate O-acyltransferase (EC 2.3.1.51), encoded by 445975.6.peg.1049.
- 1-tetradecanoyl-sn-glycerol 3-phosphate + Myristoyl-ACP (n-C14:0ACP) => acyl carrier protein + 1,2-ditetradecanoyl-sn-glycerol 3-phosphate in the cytosol. 1-tetradecanoyl-sn-glycerol 3-phosphate O-acyltransferase (n-C14:0) (EC 2.3.1.51), encoded by 445975.6.peg.1049.
- 1-tetradecanoyl-sn-glycerol 3-phosphate + H2O => Glycerol 3-phosphate + H+ + tetradecanoate (n-C14:0) in the cytosol. Lysophospholipase L1 (2-acylglycerophosphotidate, n-C14:0) (EC 3.1.1.5), encoded by 445975.6.peg.1338.
- Glycerol 3-phosphate + cis-tetradec-7-enoyl-[acyl-carrier protein] (n-C14:1) => 1-tetradec-7-enoyl-sn-glycerol 3-phosphate + acyl carrier protein in the cytosol. glycerol-3-phosphate acyltransferase (C14:1) (EC 2.3.1.15), encoded by 445975.6.peg.1044 and 445975.6.peg.1090.
- 1-tetradec-7-enoyl-sn-glycerol 3-phosphate + cis-tetradec-7-enoyl-[acyl-carrier protein] (n-C14:1) => acyl carrier protein + 1,2-ditetradec-7-enoyl-sn-glycerol 3-phosphate in the cytosol. 1-tetradec-7-enoyl-sn-glycerol 3-phosphate O-acyltransferase (n-C14:1) (EC 2.3.1.51), encoded by 445975.6.peg.1049.
- 1-tetradec-7-enoyl-sn-glycerol 3-phosphate + H2O => Glycerol 3-phosphate + H+ + tetradecenoate (n-C14:1) in the cytosol. Lysophospholipase L1 (2-acylglycerophosphotidate, n-C14:1) (EC 3.1.1.5), encoded by 445975.6.peg.1338.
- Glycerol 3-phosphate + Palmitoyl-ACP (n-C16:0ACP) => 1-hexadecanoyl-sn-glycerol 3-phosphate + acyl carrier protein in the cytosol. glycerol-3-phosphate acyltransferase (C16:0) (EC 2.3.1.15), encoded by 445975.6.peg.1044 and 445975.6.peg.1090.
- 1-hexadecanoyl-sn-glycerol 3-phosphate + Palmitoyl-CoA (n-C16:0CoA) => CoA + 1,2-dihexadecanoyl-sn-glycerol 3-phosphate in the cytosol. palmitoyl-1-acylglycerol-3-phosphate O-acyltransferase (EC 2.3.1.51), encoded by 445975.6.peg.1049.
- 1-hexadecanoyl-sn-glycerol 3-phosphate + Palmitoyl-ACP (n-C16:0ACP) => acyl carrier protein + 1,2-dihexadecanoyl-sn-glycerol 3-phosphate in the cytosol. 1-hexadecanoyl-sn-glycerol 3-phosphate O-acyltransferase (n-C16:0) (EC 2.3.1.51), encoded by 445975.6.peg.1049.
- 1-hexadecanoyl-sn-glycerol 3-phosphate + H2O => Glycerol 3-phosphate + H+ + Hexadecanoate (n-C16:0) in the cytosol. Lysophospholipase L1 (2-acylglycerophosphotidate, n-C16:0) (EC 3.1.1.5), encoded by 445975.6.peg.1338.
- Glycerol 3-phosphate + cis-hexadec-9-enoyl-[acyl-carrier protein] (n-C16:1) => 1-hexadec-9-enoyl-sn-glycerol 3-phosphate + acyl carrier protein in the cytosol. glycerol-3-phosphate acyltransferase (C16:1) (EC 2.3.1.15), encoded by 445975.6.peg.1044 and 445975.6.peg.1090.
- 1-hexadec-9-enoyl-sn-glycerol 3-phosphate + cis-hexadec-9-enoyl-[acyl-carrier protein] (n-C16:1) => acyl carrier protein + 1,2-dihexadec-9-enoyl-sn-glycerol 3-phosphate in the cytosol. 1-hexadec-7-enoyl-sn-glycerol 3-phosphate O-acyltransferase (n-C16:1) (EC 2.3.1.51), encoded by 445975.6.peg.1049.
- 1-hexadec-9-enoyl-sn-glycerol 3-phosphate + H2O => Glycerol 3-phosphate + H+ + Hexadecenoate (n-C16:1) in the cytosol. Lysophospholipase L1 (2-acylglycerophosphotidate, n-C16:1) (EC 3.1.1.5), encoded by 445975.6.peg.1338.
- Glycerol 3-phosphate + Octadecanoyl-ACP (n-C18:0ACP) => 1-octadecanoyl-sn-glycerol 3-phosphate + acyl carrier protein in the cytosol. glycerol-3-phosphate acyltransferase (C18:0) (EC 2.3.1.15), encoded by 445975.6.peg.1044 and 445975.6.peg.1090.
- 1-octadecanoyl-sn-glycerol 3-phosphate + Stearoyl-CoA (n-C18:0CoA) => CoA + 1,2-dioctadecanoyl-sn-glycerol 3-phosphate in the cytosol. stearoyl-1-acylglycerol-3-phosphate O-acyltransferase (EC 2.3.1.51), encoded by 445975.6.peg.1049.
- 1-octadecanoyl-sn-glycerol 3-phosphate + Octadecanoyl-ACP (n-C18:0ACP) => acyl carrier protein + 1,2-dioctadecanoyl-sn-glycerol 3-phosphate in the cytosol. 1-octadecanoyl-sn-glycerol 3-phosphate O-acyltransferase (n-C18:0) (EC 2.3.1.51), encoded by 445975.6.peg.1049.
- 1-octadecanoyl-sn-glycerol 3-phosphate + H2O => Glycerol 3-phosphate + H+ + octadecanoate (n-C18:0) in the cytosol. Lysophospholipase L1 (2-acylglycerophosphotidate, n-C18:0) (EC 3.1.1.5), encoded by 445975.6.peg.1338.
- Glycerol 3-phosphate + cis-octadec-11-enoyl-[acyl-carrier protein] (n-C18:1) => 1-octadec-11-enoyl-sn-glycerol 3-phosphate + acyl carrier protein in the cytosol. glycerol-3-phosphate acyltransferase (C18:1) (EC 2.3.1.15), encoded by 445975.6.peg.1044 and 445975.6.peg.1090.
- 1-octadec-11-enoyl-sn-glycerol 3-phosphate + cis-octadec-11-enoyl-[acyl-carrier protein] (n-C18:1) => acyl carrier protein + 1,2-dioctadec-11-enoyl-sn-glycerol 3-phosphate in the cytosol. 1-octadec-7-enoyl-sn-glycerol 3-phosphate O-acyltransferase (n-C18:1) (EC 2.3.1.51), encoded by 445975.6.peg.1049.
- 1-octadec-11-enoyl-sn-glycerol 3-phosphate + H2O => Glycerol 3-phosphate + H+ + octadecenoate (n-C18:1) in the cytosol. Lysophospholipase L1 (2-acylglycerophosphotidate, n-C18:1) (EC 3.1.1.5), encoded by 445975.6.peg.1338.
- fa4coa,Anteiso-C15:0 CoA Anteisopentadecanoyl-CoA + Glycerol 3-phosphate + H+ => 1-anteisopentadecanoyl-sn-glycerol 3-phosphate (12-methyl-tetradecanoyl, anteiso-C15) + CoA in the cytosol. anteisopentadecanoyl-glycerol-3-phosphate O-acyltransferase (EC 2.3.1.15), encoded by 445975.6.peg.1044 and 445975.6.peg.1090.
- 1-anteisopentadecanoyl-sn-glycerol 3-phosphate (12-methyl-tetradecanoyl, anteiso-C15) + fa4coa,Anteiso-C15:0 CoA Anteisopentadecanoyl-CoA => CoA + H+ + 1,2-dianteisopentadecanoyl-sn-glycerol 3-phosphate (12-methyl-tetradecanoyl, anteiso-C15) in the cytosol. anteisopentadecanoyl-1-acylglycerol-3-phosphate O-acyltransferase (EC 2.3.1.51), encoded by 445975.6.peg.1049.
- CTP + H+ + 1,2-dianteisopentadecanoyl-sn-glycerol 3-phosphate (12-methyl-tetradecanoyl, anteiso-C15) => CDP-1,2-dianteisopentadecanoylglycerol (12-methyl-tetradecanoyl, anteiso-C15) + Diphosphate in the cytosol. anteisopentadecanoyl-phosphatidate cytidylyltransferase (EC 2.7.7.41), encoded by 445975.6.peg.1062.
- CDP-1,2-dianteisopentadecanoylglycerol (12-methyl-tetradecanoyl, anteiso-C15) + Glycerol 3-phosphate => CMP + H+ + Phosphatidylglycerophosphate (12-methyl-tetradecanoyl, anteiso-C15) in the cytosol. anteisopentadecanoyl-CDPdiacylglycerolsn-glycerol-3-phosphate 3-phosphatidyltransferase (EC 2.7.8.5), encoded by 445975.6.peg.1015.
- fa12coa,Anteiso-C17:0 CoA Anteisoheptadecanoyl-CoA + Glycerol 3-phosphate => 1-anteisoheptadecanoyl-sn-glycerol 3-phosphate (14-methyl-hexadecanoyl, anteiso-C17) + CoA in the cytosol. anteisoheptadecanoyl-glycerol-3-phosphate O-acyltransferase (EC 2.3.1.15), encoded by 445975.6.peg.1044 and 445975.6.peg.1090.
- 1-anteisoheptadecanoyl-sn-glycerol 3-phosphate (14-methyl-hexadecanoyl, anteiso-C17) + fa12coa,Anteiso-C17:0 CoA Anteisoheptadecanoyl-CoA => CoA + 1,2-dianteisoheptadecanoyl-sn-glycerol 3-phosphate (14-methyl-hexadecanoyl, anteiso-C17) in the cytosol. anteisoheptadecanoyl-1-acylglycerol-3-phosphate O-acyltransferase (EC 2.3.1.51), encoded by 445975.6.peg.1049.
- CTP + H+ + 1,2-dianteisoheptadecanoyl-sn-glycerol 3-phosphate (14-methyl-hexadecanoyl, anteiso-C17) => CDP-1,2-dianteisoheptadecanoylglycerol (14-methyl-hexadecanoyl, anteiso-C17) + Diphosphate in the cytosol. anteisoheptadecanoyl-phosphatidate cytidylyltransferase (EC 2.7.7.41), encoded by 445975.6.peg.1062.
- CDP-1,2-dianteisoheptadecanoylglycerol (14-methyl-hexadecanoyl, anteiso-C17) + Glycerol 3-phosphate => CMP + H+ + Phosphatidylglycerophosphate (14-methyl-hexadecanoyl, anteiso-C17) in the cytosol. anteisoheptadecanoyl-CDPdiacylglycerolsn-glycerol-3-phosphate 3-phosphatidyltransferase (EC 2.7.8.5), encoded by 445975.6.peg.1015.
- Glycerol 3-phosphate + H+ + fa1coa,Iso-C14:0 CoA Isotetradecanoyl-CoA => 1-isotetradecanoyl-sn-glycerol 3-phosphate (12-methyl-tridecanoyl, iso-C14) + CoA in the cytosol. isotetradecanoyl-glycerol-3-phosphate O-acyltransferase (EC 2.3.1.15), encoded by 445975.6.peg.1044 and 445975.6.peg.1090.
- 1-isotetradecanoyl-sn-glycerol 3-phosphate (12-methyl-tridecanoyl, iso-C14) + fa1coa,Iso-C14:0 CoA Isotetradecanoyl-CoA => CoA + H+ + 1,2-diisotetradecanoyl-sn-glycerol 3-phosphate (12-methyl-tridecanoyl, iso-C14) in the cytosol. isotetradecanoyl-1-acylglycerol-3-phosphate O-acyltransferase (EC 2.3.1.51), encoded by 445975.6.peg.1049.
- CTP + H+ + 1,2-diisotetradecanoyl-sn-glycerol 3-phosphate (12-methyl-tridecanoyl, iso-C14) => CDP-1,2-diisotetradecanoylglycerol (12-methyl-tridecanoyl, iso-C14) + Diphosphate in the cytosol. isotetradecanoyl-phosphatidate cytidylyltransferase (EC 2.7.7.41), encoded by 445975.6.peg.1062.
- CDP-1,2-diisotetradecanoylglycerol (12-methyl-tridecanoyl, iso-C14) + Glycerol 3-phosphate => CMP + H+ + Phosphatidylglycerophosphate (12-methyltridecanoyl, iso-C14) in the cytosol. isotetradecanoyl-CDPdiacylglycerolsn-glycerol-3-phosphate 3-phosphatidyltransferase (EC 2.7.8.5), encoded by 445975.6.peg.1015.
- Glycerol 3-phosphate + H+ + fa3coa,Iso-C15:0 CoA Isopentadecanoyl-CoA => 1-isopentadecanoyl-sn-glycerol 3-phosphate (13-methyl-tetradecanoyl, iso-C15) + CoA in the cytosol. isopentadecanoyl-glycerol-3-phosphate O-acyltransferase (EC 2.3.1.15), encoded by 445975.6.peg.1044 and 445975.6.peg.1090.
- 1-isopentadecanoyl-sn-glycerol 3-phosphate (13-methyl-tetradecanoyl, iso-C15) + fa3coa,Iso-C15:0 CoA Isopentadecanoyl-CoA => CoA + H+ + 1,2-diisopentadecanoyl-sn-glycerol 3-phosphate (13-methyl-tetradecanoyl, iso-C15) in the cytosol. isopentadecanoyl-1-acylglycerol-3-phosphate O-acyltransferase (EC 2.3.1.51), encoded by 445975.6.peg.1049.
- CTP + H+ + 1,2-diisopentadecanoyl-sn-glycerol 3-phosphate (13-methyl-tetradecanoyl, iso-C15) => CDP-1,2-diisopentadecanoylglycerol (13-methyl-tetradecanoyl, iso-C15) + Diphosphate in the cytosol. isopentadecanoyl-phosphatidate cytidylyltransferase (EC 2.7.7.41), encoded by 445975.6.peg.1062.
- CDP-1,2-diisopentadecanoylglycerol (13-methyl-tetradecanoyl, iso-C15) + Glycerol 3-phosphate => CMP + H+ + Phosphatidylglycerophosphate (13-methyltetradecanoyl, iso-C15) in the cytosol. isopentadecanoyl-CDPdiacylglycerolsn-glycerol-3-phosphate 3-phosphatidyltransferase (EC 2.7.8.5), encoded by 445975.6.peg.1015.
- Glycerol 3-phosphate + H+ + fa6coa,Iso-C16:0 CoA Isohexadecanoyl-CoA => 1-isohexadecanoyl-sn-glycerol 3-phosphate (14-methyl-pentadecanoyl, iso-C16) + CoA in the cytosol. isohexadecanoyl-glycerol-3-phosphate O-acyltransferase (EC 2.3.1.15), encoded by 445975.6.peg.1044 and 445975.6.peg.1090.
- 1-isohexadecanoyl-sn-glycerol 3-phosphate (14-methyl-pentadecanoyl, iso-C16) + fa6coa,Iso-C16:0 CoA Isohexadecanoyl-CoA => CoA + H+ + 1,2-diisohexadecanoyl-sn-glycerol 3-phosphate (14-methyl-pentadecanoyl, iso-C16) in the cytosol. isohexadecanoyl-1-acylglycerol-3-phosphate O-acyltransferase (EC 2.3.1.51), encoded by 445975.6.peg.1049.
- CTP + H+ + 1,2-diisohexadecanoyl-sn-glycerol 3-phosphate (14-methyl-pentadecanoyl, iso-C16) => CDP-1,2-diisohexadecanoylglycerol (14-methyl-pentadecanoyl, iso-C16) + Diphosphate in the cytosol. isohexadecanoyl-phosphatidate cytidylyltransferase (EC 2.7.7.41), encoded by 445975.6.peg.1062.
- CDP-1,2-diisohexadecanoylglycerol (14-methyl-pentadecanoyl, iso-C16) + Glycerol 3-phosphate => CMP + H+ + Phosphatidylglycerophosphate (14-methylpentadecanoyl, iso-C16) in the cytosol. isohexadecanoyl-CDPdiacylglycerolsn-glycerol-3-phosphate 3-phosphatidyltransferase (EC 2.7.8.5), encoded by 445975.6.peg.1015.
- Glycerol 3-phosphate + fa11coa, Iso-C17:0 CoA Isoheptadecanoyl-CoA => 1-isoheptadecanoyl-sn-glycerol 3-phosphate (15-methyl-hexadecanoyl, iso-C17) + CoA in the cytosol. isoheptadecanoyl-glycerol-3-phosphate O-acyltransferase (EC 2.3.1.15), encoded by 445975.6.peg.1044 and 445975.6.peg.1090.
- 1-isoheptadecanoyl-sn-glycerol 3-phosphate (15-methyl-hexadecanoyl, iso-C17) + fa11coa, Iso-C17:0 CoA Isoheptadecanoyl-CoA => CoA + 1,2-diisoheptadecanoyl-sn-glycerol 3-phosphate (15-methyl-hexadecanoyl, iso-C17) in the cytosol. isoheptadecanoyl-1-acylglycerol-3-phosphate O-acyltransferase (EC 2.3.1.51), encoded by 445975.6.peg.1049.
- CTP + H+ + 1,2-diisoheptadecanoyl-sn-glycerol 3-phosphate (15-methyl-hexadecanoyl, iso-C17) => CDP-1,2-diisoheptadecanoylglycerol (15-methyl-hexadecanoyl, iso-C17) + Diphosphate in the cytosol. isoheptadecanoyl-phosphatidate cytidylyltransferase (EC 2.7.7.41), encoded by 445975.6.peg.1062.
- CDP-1,2-diisoheptadecanoylglycerol (15-methyl-hexadecanoyl, iso-C17) + Glycerol 3-phosphate => CMP + H+ + Phosphatidylglycerophosphate (15-methyl-hexadecanoyl, iso-C17) in the cytosol. isoheptadecanoyl-CDPdiacylglycerolsn-glycerol-3-phosphate 3-phosphatidyltransferase (EC 2.7.8.5), encoded by 445975.6.peg.1015.
- CTP + Glycerol 3-phosphate + H+ => CDPglycerol + Diphosphate in the cytosol. glycerol-3-phosphate cytidylyltransferase (EC 2.7.7.39), encoded by 445975.6.peg.869.
- Glycerol 3-phosphate + NAD+ <=> Dihydroxyacetone phosphate + H+ + NADH in the cytosol. Glycerol-3-Phosphate Dehydrogenase (NAD) (EC 1.1.1.94), encoded by 445975.6.peg.1043.
- Dihydroxyacetone phosphate + H2O => glycerone + phosphate in the cytosol. Alkaline Phosphatase (EC 3.1.3.1), encoded by 445975.6.peg.675.
- Glycerol 3-phosphate + NADP+ => Dihydroxyacetone phosphate + H+ + NADPH in the cytosol. glycerol-3-phosphate dehydrogenase (NADP) (EC 1.1.1.94), encoded by 445975.6.peg.1043.
- 1,2-Dianteisoheptadecanoyl-sn-glycerol + ATP => ADP + H+ + 1,2-dianteisoheptadecanoyl-sn-glycerol 3-phosphate (14-methyl-hexadecanoyl, anteiso-C17) in the cytosol. anteisoheptadecanoyl-Diacylglycerol kinase (EC 2.7.1.107), encoded by 445975.6.peg.1218.
- 1,2-Dianteisopentadecanoyl-sn-glycerol + ATP => ADP + H+ + 1,2-dianteisopentadecanoyl-sn-glycerol 3-phosphate (12-methyl-tetradecanoyl, anteiso-C15) in the cytosol. anteisopentadecanoyl-Diacylglycerol kinase (EC 2.7.1.107), encoded by 445975.6.peg.1218.
- 1,2-Diisoheptadecanoyl-sn-glycerol + ATP => ADP + H+ + 1,2-diisoheptadecanoyl-sn-glycerol 3-phosphate (15-methyl-hexadecanoyl, iso-C17) in the cytosol. isoheptadecanoyl-Diacylglycerol kinase (EC 2.7.1.107), encoded by 445975.6.peg.1218.
- 1,2-Diisohexadecanoyl-sn-glycerol + ATP => ADP + H+ + 1,2-diisohexadecanoyl-sn-glycerol 3-phosphate (14-methyl-pentadecanoyl, iso-C16) in the cytosol. isohexadecanoyl-Diacylglycerol kinase (EC 2.7.1.107), encoded by 445975.6.peg.1218.
- 1,2-Diisopentadecanoyl-sn-glycerol + ATP => ADP + H+ + 1,2-diisopentadecanoyl-sn-glycerol 3-phosphate (13-methyl-tetradecanoyl, iso-C15) in the cytosol. isopentadecanoyl-Diacylglycerol kinase (EC 2.7.1.107), encoded by 445975.6.peg.1218.
- 1,2-Diisotetradecanoyl-sn-glycerol + ATP => ADP + H+ + 1,2-diisotetradecanoyl-sn-glycerol 3-phosphate (12-methyl-tridecanoyl, iso-C14) in the cytosol. isotetradecanoyl-Diacylglycerol kinase (EC 2.7.1.107), encoded by 445975.6.peg.1218.
- 1-Acyl-sn-glycero-3-phosphoethanolamine (n-C12:0) + H2O => laurate + sn-Glycero-3-phosphoethanolamine + H+ in the cytosol. Lysophospholipase L1 (2-acylglycerophosphoethanolamine, n-C12:0) (EC 3.1.1.5), encoded by 445975.6.peg.1338.
- 1-Acyl-sn-glycero-3-phosphoethanolamine (n-C14:0) + H2O => sn-Glycero-3-phosphoethanolamine + H+ + tetradecanoate (n-C14:0) in the cytosol. Lysophospholipase L1 (2-acylglycerophosphoethanolamine, n-C14:0) (EC 3.1.1.5), encoded by 445975.6.peg.1338.
- 1-Acyl-sn-glycero-3-phosphoethanolamine (n-C14:1) + H2O => sn-Glycero-3-phosphoethanolamine + H+ + tetradecenoate (n-C14:1) in the cytosol. Lysophospholipase L1 (2-acylglycerophosphoethanolamine, n-C14:1) (EC 3.1.1.5), encoded by 445975.6.peg.1338.
- 1-Acyl-sn-glycero-3-phosphoethanolamine (n-C16:0) + H2O => sn-Glycero-3-phosphoethanolamine + H+ + Hexadecanoate (n-C16:0) in the cytosol. Lysophospholipase L1 (2-acylglycerophosphoethanolamine, n-C16:0) (EC 3.1.1.5), encoded by 445975.6.peg.1338.
- 1-Acyl-sn-glycero-3-phosphoethanolamine (n-C16:1) + H2O => sn-Glycero-3-phosphoethanolamine + H+ + Hexadecenoate (n-C16:1) in the cytosol. Lysophospholipase L1 (2-acylglycerophosphoethanolamine, n-C16:1) (EC 3.1.1.5), encoded by 445975.6.peg.1338.
- 1-Acyl-sn-glycero-3-phosphoethanolamine (n-C18:0) + H2O => sn-Glycero-3-phosphoethanolamine + H+ + octadecanoate (n-C18:0) in the cytosol. Lysophospholipase L1 (2-acylglycerophosphoethanolamine, n-C18:0) (EC 3.1.1.5), encoded by 445975.6.peg.1338.
- 1-Acyl-sn-glycero-3-phosphoethanolamine (n-C18:1) + H2O => sn-Glycero-3-phosphoethanolamine + H+ + octadecenoate (n-C18:1) in the cytosol. Lysophospholipase L1 (2-acylglycerophosphoethanolamine, n-C18:1) (EC 3.1.1.5), encoded by 445975.6.peg.1338.
- 1-Acyl-sn-glycero-3-phosphoglycerol (n-C12:0) + H2O => laurate + Glycerophosphoglycerol + H+ in the cytosol. Lysophospholipase L1 (2-acylglycerophosphoglycerol, n-C12:0) (EC 3.1.1.5), encoded by 445975.6.peg.1338.
- 1-Acyl-sn-glycero-3-phosphoglycerol (n-C14:0) + H2O => Glycerophosphoglycerol + H+ + tetradecanoate (n-C14:0) in the cytosol. Lysophospholipase L1 (2-acylglycerophosphoglycerol, n-C14:0) (EC 3.1.1.5), encoded by 445975.6.peg.1338.
- 1-Acyl-sn-glycero-3-phosphoglycerol (n-C14:1) + H2O => Glycerophosphoglycerol + H+ + tetradecenoate (n-C14:1) in the cytosol. Lysophospholipase L1 (2-acylglycerophosphoglycerol, n-C14:1) (EC 3.1.1.5), encoded by 445975.6.peg.1338.
- 1-Acyl-sn-glycero-3-phosphoglycerol (n-C16:0) + H2O => Glycerophosphoglycerol + H+ + Hexadecanoate (n-C16:0) in the cytosol. Lysophospholipase L1 (2-acylglycerophosphoglycerol, n-C16:0) (EC 3.1.1.5), encoded by 445975.6.peg.1338.
- 1-Acyl-sn-glycero-3-phosphoglycerol (n-C16:1) + H2O => Glycerophosphoglycerol + H+ + Hexadecenoate (n-C16:1) in the cytosol. Lysophospholipase L1 (2-acylglycerophosphoglycerol, n-C16:1) (EC 3.1.1.5), encoded by 445975.6.peg.1338.
- 1-Acyl-sn-glycero-3-phosphoglycerol (n-C18:0) + H2O => Glycerophosphoglycerol + H+ + octadecanoate (n-C18:0) in the cytosol. Lysophospholipase L1 (2-acylglycerophosphoglycerol, n-C18:0) (EC 3.1.1.5), encoded by 445975.6.peg.1338.
- 1-Acyl-sn-glycero-3-phosphoglycerol (n-C18:1) + H2O => Glycerophosphoglycerol + H+ + octadecenoate (n-C18:1) in the cytosol. Lysophospholipase L1 (2-acylglycerophosphoglycerol, n-C18:1) (EC 3.1.1.5), encoded by 445975.6.peg.1338.
- 2-dodecanoyl-sn-glycerol 3-phosphate + H2O => laurate + Glycerol 3-phosphate + 2 H+ in the cytosol. Lysophospholipase L2 (2-acylglycerophosphotidate, n-C12:0) (EC 3.1.1.5), encoded by 445975.6.peg.1338.
- 2-tetradecanoyl-sn-glycerol 3-phosphate + H2O => Glycerol 3-phosphate + 2 H+ + tetradecanoate (n-C14:0) in the cytosol. Lysophospholipase L2 (2-acylglycerophosphotidate, n-C14:0) (EC 3.1.1.5), encoded by 445975.6.peg.1338.
- 2-tetradec-7-enoyl-sn-glycerol 3-phosphate + H2O => Glycerol 3-phosphate + 2 H+ + tetradecenoate (n-C14:1) in the cytosol. Lysophospholipase L2 (2-acylglycerophosphotidate, n-C14:1) (EC 3.1.1.5), encoded by 445975.6.peg.1338.
- 2-hexadecanoyl-sn-glycerol 3-phosphate + H2O => Glycerol 3-phosphate + 2 H+ + Hexadecanoate (n-C16:0) in the cytosol. Lysophospholipase L2 (2-acylglycerophosphotidate, n-C16:0) (EC 3.1.1.5), encoded by 445975.6.peg.1338.
- 2-hexadec-9-enoyl-sn-glycerol 3-phosphate + H2O => Glycerol 3-phosphate + 2 H+ + Hexadecenoate (n-C16:1) in the cytosol. Lysophospholipase L2 (2-acylglycerophosphotidate, n-C16:1) (EC 3.1.1.5), encoded by 445975.6.peg.1338.
- 2-octadecanoyl-sn-glycerol 3-phosphate + H2O => Glycerol 3-phosphate + 2 H+ + octadecanoate (n-C18:0) in the cytosol. Lysophospholipase L2 (2-acylglycerophosphotidate, n-C18:0) (EC 3.1.1.5), encoded by 445975.6.peg.1338.
- 2-octadec-11-enoyl-sn-glycerol 3-phosphate + H2O => Glycerol 3-phosphate + 2 H+ + octadecenoate (n-C18:1) in the cytosol. Lysophospholipase L2 (2-acylglycerophosphotidate, n-C18:1) (EC 3.1.1.5), encoded by 445975.6.peg.1338.
- 2-Acyl-sn-glycero-3-phosphoethanolamine (n-C12:0) + H2O => laurate + sn-Glycero-3-phosphoethanolamine + H+ in the cytosol. Lysophospholipase L2 (2-acylglycerophosphoethanolamine, n-C12:0) (EC 3.1.1.5), encoded by 445975.6.peg.1338.
- 2-Acyl-sn-glycero-3-phosphoethanolamine (n-C14:0) + H2O => sn-Glycero-3-phosphoethanolamine + H+ + tetradecanoate (n-C14:0) in the cytosol. Lysophospholipase L2 (2-acylglycerophosphoethanolamine, n-C14:0) (EC 3.1.1.5), encoded by 445975.6.peg.1338.
- 2-Acyl-sn-glycero-3-phosphoethanolamine (n-C14:1) + H2O => sn-Glycero-3-phosphoethanolamine + H+ + tetradecenoate (n-C14:1) in the cytosol. Lysophospholipase L2 (2-acylglycerophosphoethanolamine, n-C14:1) (EC 3.1.1.5), encoded by 445975.6.peg.1338.
- 2-Acyl-sn-glycero-3-phosphoethanolamine (n-C16:0) + H2O => sn-Glycero-3-phosphoethanolamine + H+ + Hexadecanoate (n-C16:0) in the cytosol. Lysophospholipase L2 (2-acylglycerophosphoethanolamine, n-C16:0) (EC 3.1.1.5), encoded by 445975.6.peg.1338.
- 2-Acyl-sn-glycero-3-phosphoethanolamine (n-C16:1) + H2O => sn-Glycero-3-phosphoethanolamine + H+ + Hexadecenoate (n-C16:1) in the cytosol. Lysophospholipase L2 (2-acylglycerophosphoethanolamine, n-C16:1) (EC 3.1.1.5), encoded by 445975.6.peg.1338.
- 2-Acyl-sn-glycero-3-phosphoethanolamine (n-C18:0) + H2O => sn-Glycero-3-phosphoethanolamine + H+ + octadecanoate (n-C18:0) in the cytosol. Lysophospholipase L2 (2-acylglycerophosphoethanolamine, n-C18:0) (EC 3.1.1.5), encoded by 445975.6.peg.1338.
- 2-Acyl-sn-glycero-3-phosphoethanolamine (n-C18:1) + H2O => sn-Glycero-3-phosphoethanolamine + H+ + octadecenoate (n-C18:1) in the cytosol. Lysophospholipase L2 (2-acylglycerophosphoethanolamine, n-C18:1) (EC 3.1.1.5), encoded by 445975.6.peg.1338.
- 2-Acyl-sn-glycero-3-phosphoglycerol (n-C12:0) + H2O => laurate + Glycerophosphoglycerol + H+ in the cytosol. Lysophospholipase L2 (2-acylglycerophosphoglycerol, n-C12:0) (EC 3.1.1.5), encoded by 445975.6.peg.1338.
- 2-Acyl-sn-glycero-3-phosphoglycerol (n-C14:0) + H2O => Glycerophosphoglycerol + H+ + tetradecanoate (n-C14:0) in the cytosol. Lysophospholipase L2 (2-acylglycerophosphoglycerol, n-C14:0) (EC 3.1.1.5), encoded by 445975.6.peg.1338.
- 2-Acyl-sn-glycero-3-phosphoglycerol (n-C14:1) + H2O => Glycerophosphoglycerol + H+ + tetradecenoate (n-C14:1) in the cytosol. Lysophospholipase L2 (2-acylglycerophosphoglycerol, n-C14:1) (EC 3.1.1.5), encoded by 445975.6.peg.1338.
- 2-Acyl-sn-glycero-3-phosphoglycerol (n-C16:0) + H2O => Glycerophosphoglycerol + H+ + Hexadecanoate (n-C16:0) in the cytosol. Lysophospholipase L2 (2-acylglycerophosphoglycerol, n-C16:0) (EC 3.1.1.5), encoded by 445975.6.peg.1338.
- 2-Acyl-sn-glycero-3-phosphoglycerol (n-C16:1) + H2O => Glycerophosphoglycerol + H+ + Hexadecenoate (n-C16:1) in the cytosol. Lysophospholipase L2 (2-acylglycerophosphoglycerol, n-C16:1) (EC 3.1.1.5), encoded by 445975.6.peg.1338.
- 2-Acyl-sn-glycero-3-phosphoglycerol (n-C18:0) + H2O => Glycerophosphoglycerol + H+ + octadecanoate (n-C18:0) in the cytosol. Lysophospholipase L2 (2-acylglycerophosphoglycerol, n-C18:0) (EC 3.1.1.5), encoded by 445975.6.peg.1338.
- 2-Acyl-sn-glycero-3-phosphoglycerol (n-C18:1) + H2O => Glycerophosphoglycerol + H+ + octadecenoate (n-C18:1) in the cytosol. Lysophospholipase L2 (2-acylglycerophosphoglycerol, n-C18:1) (EC 3.1.1.5), encoded by 445975.6.peg.1338.